KBase model GCF_000306765.2: Propanoate metabolism
Organism: Haloferax mediterranei ATCC 33500
6 reactions and 7 genes.
The model file names no subsystems; reactions are grouped by the subsystem or pathway that their identifiers have in BiGG, VMH, KEGG or MetaCyc, so a group may be only a fragment of its pathway.

reaction | equation | compartment | EC | gene rule | PMID
rxn00748_c0: glycerone-phosphate phosphate-lyase (methylglyoxal-forming) | Glycerone-phosphate => Phosphate + 2-Oxopropanal | cytosol | 4.2.3.3 | HFX_RS04120 | -
rxn00986_c0: ATP:propanoate adenylyltransferase | PPi + Propionyladenylate => ATP + Propionate | cytosol | 6.2.1.1, 6.2.1.17 | acs and acs and acs and HFX_RS12750 and HFX_RS06045 and HFX_RS08050 | -
rxn00669_c0: Propanoate:CoA ligase (ADP-forming) | ATP + CoA + Propionate <=> ADP + Phosphate + Propionyl-CoA | cytosol | 6.2.1.13 | acs and acs and acs and HFX_RS12750 and HFX_RS06045 and HFX_RS08050 | -
rxn00675_c0: Propionyladenylate:CoA propionyltransferase | CoA + Propionyladenylate => AMP + H+ + Propionyl-CoA | cytosol | 6.2.1.1, 6.2.1.17 | acs and acs and acs and HFX_RS12750 and HFX_RS06045 and HFX_RS08050 | -
rxn03060_c0: 2-Hydroxybutane-1,2,3-tricarboxylate hydro-lyase | 2-Methylcitrate <=> H2O + cis-2-Methylaconitate | cytosol | 4.2.1.79 | HFX_RS16230 | -
rxn00990_c0: Acetoacetyl-CoA:acetate CoA-transferase | Acetate + Acetoacetyl-CoA <=> Acetyl-CoA + Acetoacetate | cytosol | 2.8.3.-, 2.8.3.8 | HFX_RS16335 | -

Genes: HFX_RS04120, acs, HFX_RS12750, HFX_RS06045, HFX_RS08050, HFX_RS16230, HFX_RS16335